A KEGG organism pathway
Organism: Nocardia arthritidis (Prokaryotes > Bacteria > Actinomycetota > Nocardia)
Projected from a reference pathway through KEGG orthologs, so not all of it need apply to this organism.
Only part of this genome's gene assignments is listed here.

[Genes]
- ligA (F5544_34700): NAD-dependent DNA ligase LigA [K01972; EC 6.5.1.2]
- dnaE (F5544_12660): DNA polymerase III subunit alpha [K02337; EC 2.7.7.7]
- dnaE (F5544_15550): DNA polymerase III subunit alpha [K02337; EC 2.7.7.7]
- F5544_00010: DNA polymerase III subunit beta [K02338; EC 2.7.7.7]
- F5544_08025: MerR family transcriptional regulator [K02338; EC 2.7.7.7]
- holA (F5544_11860): DNA polymerase III subunit delta [K02340; EC 2.7.7.7]
- F5544_02045: DNA polymerase III subunit delta' [K02341; EC 2.7.7.7]
- F5544_15035: DEDD exonuclease domain-containing protein [K02342; EC 2.7.7.7]
- F5544_01505: DNA polymerase III subunit gamma and tau [K02343; EC 2.7.7.7]
- F5544_38305: exodeoxyribonuclease VII large subunit [K03601; EC 3.1.11.6]
- F5544_38310: exodeoxyribonuclease VII small subunit [K03602; EC 3.1.11.6]
- F5544_36520: AAA family ATPase [K03657; EC 5.6.2.4]
- F5544_36575: AAA family ATPase [K03657; EC 5.6.2.4]
- pcrA (F5544_40225): DNA helicase PcrA [K03657; EC 5.6.2.4]

Name of this pathway: Mismatch repair - Nocardia arthritidis
KEGG pathway nah03430
Class: Genetic Information Processing > Replication and repair
